Regulon: Tp1g18680 targets
Species: Thellungiella parvula
Database: PlantRegMap
Method: promoter scan with the factor's binding motif, no further support

Genes with the motif in their promoter (71):
Tp7g24670, Tp5g02620, Tp7g25830, Tp1g08850, Tp7g30500, Tp5g26350, Tp5g31160, Tp7g16640, Tp5g32750, Tp1g07510, Tp7g13670, Tp2g22060, Tp7g22490, Tp1g07290, Tp6g31440, Tp1g16660, Tp1g13030, Tp1g20290, Tp1g03800, Tp2g24790, Tp1g17290, Tp3g16040, Tp7g00050, Tp4g12650, Tp6g24540,
Tp7g36020, Tp7g19260, Tp6g07360, Tp1g09670, Tp2g12590, Tp7g12840, Tp2g24120, Tp1g17100, Tp5g33950, Tp6g40870, Tp6g32450, Tp4g28380, Tp7g16650, Tp7g32510, Tp6g28650, Tp4g17950, Tp1g01580, Tp1g15780, Tp7g22480, Tp5g24520, Tp3g00280, Tp4g16390, Tp2g04400, Tp6g34850, Tp5g09020,
Tp3g04690, Tp6g12870, Tp2g26680, Tp3g05210, Tp6g38220, Tp3g05630, Tp6g05370, Tp1g39640, Tp1g09660, Tp7g19160, Tp4g05330, Tp1g08640, Tp1g35870, Tp2g13940, Tp6g29420, Tp4g01320, Tp6g30810, Tp3g22540, Tp4g07370, Tp1g27970, Tp7g36230
